Organism: Denitrovibrio acetiphilus DSM 12809. Proteins placed by automatic annotation (unreviewed entries).

Sub-pathway: thiamine phosphate from 4-amino-2-methyl-5-diphosphomethylpyrimidine and 4-methyl-5-(2-phosphoethyl)-thiazole
Step 1 of 1: thiamine phosphate synthase (EC 2.5.1.3). Genes: thiE (Dacet_2992, D4H738)
  2-[(2R,5Z)-2-carboxy-4-methylthiazol-5(2H)-ylidene]ethyl phosphate + 4-amino-2-methyl-5-(diphosphooxymethyl)pyrimidine + 2 H(+) = thiamine phosphate + CO2 + diphosphate [RHEA:47844]
  4-methyl-5-(2-phosphooxyethyl)-thiazole + 4-amino-2-methyl-5-(diphosphooxymethyl)pyrimidine + H(+) = thiamine phosphate + diphosphate [RHEA:22328]
  2-(2-carboxy-4-methylthiazol-5-yl)ethyl phosphate + 4-amino-2-methyl-5-(diphosphooxymethyl)pyrimidine + 2 H(+) = thiamine phosphate + CO2 + diphosphate [RHEA:47848]

Sub-pathway: thiamine diphosphate from thiamine phosphate
Step 1 of 1: thiamine-phosphate kinase (EC 2.7.4.16). Genes: thiL (Dacet_2993, D4H739)
  thiamine phosphate + ATP = thiamine diphosphate + ADP [RHEA:15913]

Not placed at a step:
Member: phosphomethylpyrimidine synthase (EC 4.1.99.17). Genes: thiC (Dacet_2991, D4H737)
  5-amino-1-(5-phospho-beta-D-ribosyl)imidazole + S-adenosyl-L-methionine = 4-amino-2-methyl-5-(phosphooxymethyl)pyrimidine + CO + 5'-deoxyadenosine + formate + L-methionine + 3 H(+) [RHEA:24840]
Member: thiazole synthase (EC 2.8.1.10). Genes: thiG (Dacet_2533, D4H4G4)
  [ThiS sulfur-carrier protein]-C-terminal-Gly-aminoethanethioate + 2-iminoacetate + 1-deoxy-D-xylulose 5-phosphate = [ThiS sulfur-carrier protein]-C-terminal Gly-Gly + 2-[(2R,5Z)-2-carboxy-4-methylthiazol-5(2H)-ylidene]ethyl phosphate + 2 H2O + H(+) [RHEA:26297]

Pathway: thiamine diphosphate biosynthesis (cofactor biosynthesis) in Denitrovibrio acetiphilus DSM 12809.
